Organism: Faecalibaculum rodentium. Proteins placed by automatic annotation (unreviewed entries).

Member: dTDP-4-dehydrorhamnose 3,5-epimerase (EC 5.1.3.13). Genes: AALO17_20480 (A0A140DX05)
  dTDP-4-dehydro-6-deoxy-alpha-D-glucose = dTDP-4-dehydro-beta-L-rhamnose [RHEA:16969]
Other members. Genes: AALO17_16330 (A0A140DVU0), AALO17_20430 (A0A140DX00)

Pathway: dTDP-L-rhamnose biosynthesis (carbohydrate biosynthesis) in Faecalibaculum rodentium.
